MapMan bin: Cell division > cell cycle organisation > sister chromatid separation > cohesin regulator complex > component SCC3
Species: Chenopodium quinoa
Database: MapMan bin assignment (MapMan store resource 546)
Identifier: 13.2.5.1.5
Parent bin: Cell division > cell cycle organisation > sister chromatid separation > cohesin regulator complex

Genes assigned to this bin (2):
- aur62013599-ra
- aur62026692-ra
